Glyoxylate and dicarboxylate metabolism - Candidatus Legionella polyplacis
KEGG pathway les00630
Organism: Candidatus Legionella polyplacis (Prokaryotes > Bacteria > other Gammaproteobacteria > Legionella)
Derived from the reference map by orthology, which does not show that the pathway is active here.
Class: Metabolism > Carbohydrate metabolism

Glyoxylate cycle (module M00012, partly present)
1. Acetyl-CoA + Oxaloacetate <=> Citrate. Citrate + CoA <=> Acetyl-CoA + H2O + Oxaloacetate (R00351, EC 2.3.3.5). Catalysed by 2-methylcitrate synthase: CCU22_00255.
2. Citrate <=> cis-Aconitate. Citrate <=> cis-Aconitate + H2O (R01325, EC 4.2.1.3). Catalysed by aconitate hydratase A / 2-methylisocitrate dehydratase: acnA (CCU22_01220).
3. cis-Aconitate <=> Isocitrate. Isocitrate <=> cis-Aconitate + H2O (R01900, EC 4.2.1.3). Catalysed by aconitate hydratase A / 2-methylisocitrate dehydratase: acnA.
4. Isocitrate => Glyoxylate. Reaction R00479. No gene is listed for this step.
5. Acetyl-CoA + Glyoxylate => (S)-Malate. Reaction R00472 or R00473 then R10612. No gene is listed for this step.
6. (S)-Malate <=> Oxaloacetate. (S)-Malate + NAD+ <=> Oxaloacetate + NADH + H+ (R00342, EC 1.1.1.37). Catalysed by malate dehydrogenase: CCU22_01325.

Further reactions
- Glycine => Ammonia. Glycine + Tetrahydrofolate + NAD+ <=> 5,10-Methylenetetrahydrofolate + Ammonia + CO2 + NADH + H+ (R01221, EC 1.4.1.27). Catalysed by glycine cleavage system P protein (glycine dehydrogenase) subunit 1: CCU22_01830; glycine cleavage system P protein (glycine dehydrogenase) subunit 2: CCU22_01195; dihydrolipoyl dehydrogenase: lpdA (CCU22_00220); glycine cleavage system T protein (aminomethyltransferase): gcvT (CCU22_01190); glycine cleavage system H protein: gcvH (CCU22_01835).
- L-Glutamate => L-Glutamine. ATP + L-Glutamate + Ammonia <=> ADP + Orthophosphate + L-Glutamine (R00253, EC 6.3.1.2). Catalysed by glutamine synthetase: CCU22_01930.

Modules complete in this genome
- Glycine cleavage system (M00621)
